Glycolysis / Gluconeogenesis in Vibrio tasmaniensis LGP32
Subsystem of EMBL GEMs Vibrio tasmaniensis LGP32, a genome-scale metabolic model of Vibrio tasmaniensis LGP32. It holds 21 reactions and 32 genes.
The model file names no subsystems; reactions are grouped by the subsystem or pathway that their identifiers have in BiGG, VMH, KEGG or MetaCyc, so a group may be only a fragment of its pathway.

1. Enolase, EC 4.2.1.11
   D-Glycerate 2-phosphate <-> H2O + Phosphoenolpyruvate  (cytosol)
   Genes: eno

2. Pyruvate kinase, EC 2.7.1.40
   ADP + H+ + Phosphoenolpyruvate -> ATP + Pyruvate  (cytosol)
   Genes: fabF or pykF or pyk

3. Pyruvate dehydrogenase, EC 2.3.1.12
   Coenzyme A + Nicotinamide adenine dinucleotide + Pyruvate -> Acetyl-CoA + CO2 + Nicotinamide adenine dinucleotide - reduced  (cytosol)
   Genes: WP_009847595.1 and lpdA and WP_012604739.1

4. Pyruvate-ferredoxin oxidoreductase, EC 1.2.7.1, 1.2.7.11
   Coenzyme A + Pyruvate + 2 Oxidized ferredoxin -> Acetyl-CoA + CO2 + H+ + 2 Reduced ferredoxin  (cytosol)

5. Phosphoenolpyruvate synthase, EC 2.7.9.2
   ATP + H2O + Pyruvate -> AMP + 2 H+ + Phosphoenolpyruvate + Phosphate  (cytosol)
   Genes: WP_012601056.1

6. Phosphoglycerate mutase, EC 5.4.2.12
   D-Glycerate 2-phosphate <-> 3-Phospho-D-glycerate  (cytosol)
   Genes: WP_012600777.1 or WP_012603087.1 or WP_012604813.1

7. Phosphoglycerate kinase, EC 2.7.2.3
   3-Phospho-D-glycerate + ATP <-> 3-Phospho-D-glyceroyl phosphate + ADP  (cytosol)
   Genes: OCV30_RS13165

8. Glyceraldehyde-3-phosphate dehydrogenase, EC 1.2.1.59
   Glyceraldehyde 3-phosphate + Nicotinamide adenine dinucleotide + Phosphate <-> 3-Phospho-D-glyceroyl phosphate + H+ + Nicotinamide adenine dinucleotide - reduced  (cytosol)
   Genes: WP_009848658.1 or WP_012600313.1 or WP_012605037.1

9. Fructose-bisphosphate aldolase, EC 4.1.2.13
   D-Fructose 1,6-bisphosphate <-> Dihydroxyacetone phosphate + Glyceraldehyde 3-phosphate  (cytosol)
   Genes: WP_012604802.1

10. Triose-phosphate isomerase, EC 5.3.1.1
   Dihydroxyacetone phosphate <-> Glyceraldehyde 3-phosphate  (cytosol)
   Genes: tpiA

11. Fructose-bisphosphatase, EC 3.1.3.11
   D-Fructose 1,6-bisphosphate + H2O -> D-Fructose 6-phosphate + Phosphate  (cytosol)
   Genes: fbp or glpX

12. Phosphofructokinase, EC 2.7.1.11
   ATP + D-Fructose 6-phosphate -> ADP + D-Fructose 1,6-bisphosphate + H+  (cytosol)
   Genes: pfkA

13. Glucose-6-phosphate isomerase, EC 5.3.1.9
   D-Glucose 6-phosphate <-> D-Fructose 6-phosphate  (cytosol)
   Genes: WP_009847896.1

14. Glucose-6-phosphate phosphatase, EC 3.1.3.9
   D-Glucose 6-phosphate + H2O -> D-Glucose + Phosphate  (cytosol)
   Genes: WP_012600126.1

15. Hexokinase (D-glucose:ATP), EC 2.7.1.2
   ATP + D-Glucose -> ADP + D-Glucose 6-phosphate + H+  (cytosol)
   Genes: nagC or WP_012603579.1

16. 1,4-alpha-glucan branching enzyme (glycogen -> bglycogen), EC 2.4.1.18
   Glycogen -> Branching glycogen  (cytosol)
   Genes: WP_012600179.1

17. Glycogen phosphorylase, EC 2.4.1.1
   Branching glycogen + Phosphate -> D-Glucose 1-phosphate  (cytosol)
   Genes: WP_009845842.1

18. Glucose-1-phosphate adenylyltransferase, EC 2.7.7.27
   ATP + D-Glucose 1-phosphate + H+ -> ADPglucose + Diphosphate  (cytosol)
   Genes: WP_012601086.1 or WP_080518005.1

19. Glycogen synthase (ADPGlc), EC 2.4.1.21
   ADPglucose -> ADP + Glycogen + H+  (cytosol)
   Genes: WP_012603611.1 or WP_012603972.1

20. Glycogen phosphorylase
   Glycogen + Phosphate -> D-Glucose 1-phosphate  (cytosol)
   Genes: WP_009845842.1 or WP_012600162.1 or WP_012600179.1

21. Glycogen debranching enzyme (bglycogen -> glycogen), EC 2.4.1.18
   Branching glycogen -> Glycogen  (cytosol)
   Genes: WP_012600158.1

Genes: eno, WP_012604802.1, fbp, glpX, WP_012600126.1, WP_009848658.1, WP_012600313.1, WP_012605037.1, WP_012600179.1, WP_009845842.1, WP_012600162.1, WP_012603611.1, WP_012603972.1, WP_012600158.1, WP_012601086.1, WP_080518005.1, nagC, WP_012603579.1, WP_009847595.1, lpdA, WP_012604739.1, pfkA, WP_009847896.1, OCV30_RS13165, WP_012600777.1, WP_012603087.1, WP_012604813.1, WP_012601056.1, fabF, pykF, pyk, tpiA